1-deoxy-D-xylulose 5-phosphate biosynthesis in Xylanimonas oleitrophica

Class: Metabolic intermediate biosynthesis. Proteins placed by automatic annotation (unreviewed entries).

Sub-pathway: 1-deoxy-D-xylulose 5-phosphate from D-glyceraldehyde 3-phosphate and pyruvate
Step 1 of 1: 1-deoxy-D-xylulose-5-phosphate synthase (EC 2.2.1.7). Genes: dxs (DNL40_06870, A0A2W5WQL6)
  D-glyceraldehyde 3-phosphate + pyruvate + H(+) = 1-deoxy-D-xylulose 5-phosphate + CO2 [RHEA:12605]
